Organism: Pleionea mediterranea. Proteins placed by automatic annotation (unreviewed entries).

Member: lipid IVA 3-deoxy-D-manno-octulosonic acid transferase (EC 2.4.99.12). Genes: C8D97_105236 (A0A316FWE8)
  lipid IVA (E. coli) + CMP-3-deoxy-beta-D-manno-octulosonate = alpha-Kdo-(2->6)-lipid IVA (E. coli) + CMP + H(+) [RHEA:28066]
Member: 3-deoxy-D-manno-octulosonic acid kinase (EC 2.7.1.166). Genes: kdkA (C8D97_106114, A0A316G8M6)
  an alpha-Kdo-(2->6)-lipid IVA + ATP = a 4-O-phospho-alpha-Kdo-(2->6)-lipid IVA + ADP + H(+) [RHEA:74271]

Pathway: LPS core biosynthesis (bacterial outer membrane biogenesis) in Pleionea mediterranea.
